Glyoxylate cycle in Genlisea aurea

Class: Carbohydrate metabolism. Proteins placed by automatic annotation (unreviewed entries).

Sub-pathway: (S)-malate from isocitrate
Step 1 of 2: isocitrate lyase (EC 4.1.3.1). Genes: M569_16425 (S8D6X7)
  D-threo-isocitrate = glyoxylate + succinate [RHEA:13245]
Step 2 of 2: malate synthase (EC 2.3.3.9). Genes: M569_10890 (S8CH78)
  glyoxylate + acetyl-CoA + H2O = (S)-malate + CoA + H(+) [RHEA:18181]

Not placed at a step:
Other members. Genes: M569_16272 (S8C274)
